A KEGG organism pathway
Organism: Thermococcus piezophilus (Prokaryotes > Archaea > Methanobacteriota > Thermococcus)
Genes are placed on KEGG's reference pathway by orthology. The organism may not use every step.

Reaction sequence 1
Step 1: D-Fructose 6-phosphate => D-Glucosamine 6-phosphate. L-Glutamine + D-Fructose 6-phosphate <=> L-Glutamate + D-Glucosamine 6-phosphate (R00768, EC 2.6.1.16). Catalysed by glutamine---fructose-6-phosphate transaminase (isomerizing): A7C91_10065.
Step 2: D-Glucosamine 6-phosphate <=> alpha-D-Glucosamine 1-phosphate. alpha-D-Glucosamine 1-phosphate <=> D-Glucosamine 6-phosphate (R02060, EC 5.4.2.10). Catalysed by phosphoglucosamine mutase: A7C91_05105.
Step 3: alpha-D-Glucosamine 1-phosphate => N-Acetyl-alpha-D-glucosamine 1-phosphate. Acetyl-CoA + alpha-D-Glucosamine 1-phosphate <=> CoA + N-Acetyl-alpha-D-glucosamine 1-phosphate (R05332, EC 2.3.1.157). Catalysed by UDP-N-acetylglucosamine diphosphorylase / glucose-1-phosphate thymidylyltransferase / UDP-N-acetylgalactosamine diphosphorylase / glucosamine-1-phosphate N-acetyltransferase / galactosamine-1-phosphate N-acetyltransferase: A7C91_07810.
Step 4: N-Acetyl-alpha-D-glucosamine 1-phosphate => UDP-N-acetyl-alpha-D-glucosamine. UTP + N-Acetyl-alpha-D-glucosamine 1-phosphate <=> Diphosphate + UDP-N-acetyl-alpha-D-glucosamine (R00416, EC 2.7.7.23). Catalysed by UDP-N-acetylglucosamine diphosphorylase / glucose-1-phosphate thymidylyltransferase / UDP-N-acetylgalactosamine diphosphorylase / glucosamine-1-phosphate N-acetyltransferase / galactosamine-1-phosphate N-acetyltransferase: A7C91_07810.

Reaction sequence 2 (genes listed for only part of it)
Step 1: D-Fructose 6-phosphate => D-Glucosamine 6-phosphate. Reaction R00768 (A7C91_10065), as in step 1 of reaction sequence 1.
Step 2: D-Glucosamine 6-phosphate <=> D-Galactosamine 6-phosphate. Reaction R12220. No gene is listed for this step.
Step 3: D-Galactosamine 6-phosphate <=> alpha-D-Galactosamine 1-phosphate. Reaction R12221. No gene is listed for this step.
Step 4: alpha-D-Galactosamine 1-phosphate => N-Acetyl-alpha-D-galactosamine 1-phosphate. Acetyl-CoA + alpha-D-Galactosamine 1-phosphate <=> CoA + N-Acetyl-alpha-D-galactosamine 1-phosphate (R12242, EC 2.3.1.276). Catalysed by UDP-N-acetylglucosamine diphosphorylase / glucose-1-phosphate thymidylyltransferase / UDP-N-acetylgalactosamine diphosphorylase / glucosamine-1-phosphate N-acetyltransferase / galactosamine-1-phosphate N-acetyltransferase: A7C91_07810.
Step 5: N-Acetyl-alpha-D-galactosamine 1-phosphate <=> UDP-N-acetyl-D-galactosamine. UTP + N-Acetyl-alpha-D-galactosamine 1-phosphate <=> Diphosphate + UDP-N-acetyl-D-galactosamine (R10183, EC 2.7.7.83). Catalysed by UDP-N-acetylglucosamine diphosphorylase / glucose-1-phosphate thymidylyltransferase / UDP-N-acetylgalactosamine diphosphorylase / glucosamine-1-phosphate N-acetyltransferase / galactosamine-1-phosphate N-acetyltransferase: A7C91_07810.

Reaction sequence 3 (genes listed for only part of it)
Step 1: D-Mannose => D-Mannose 6-phosphate. Reaction R01326. No gene is listed for this step.
Step 2: D-Mannose 6-phosphate <=> D-Mannose 1-phosphate (R01818, EC 5.4.2.8). Catalysed by phosphomannomutase / phosphoglucomutase: A7C91_07140.
Step 3: D-Mannose 1-phosphate <=> GDP-mannose. GTP + D-Mannose 1-phosphate <=> Diphosphate + GDP-mannose (R00885, EC 2.7.7.13). Catalysed by mannose-1-phosphate guanylyltransferase: A7C91_09325.

Further reactions
* alpha-D-Glucose 6-phosphate <=> D-Glucose 1-phosphate. D-Glucose 1-phosphate <=> alpha-D-Glucose 6-phosphate (R00959, EC 5.4.2.2). Catalysed by phosphomannomutase / phosphoglucomutase: A7C91_07140.
* UDP-glucose <=> UDP-alpha-D-galactose (R00291, EC 5.1.3.2). Catalysed by UDP-glucose 4-epimerase: A7C91_02900.
* UDP-N-acetyl-alpha-D-glucosamine <=> UDP-N-acetyl-D-mannosamine (R00420, EC 5.1.3.14). Catalysed by UDP-N-acetylglucosamine 2-epimerase (non-hydrolysing): A7C91_08540.
* alpha-D-Glucose 6-phosphate <=> beta-D-Fructose 6-phosphate (R02740, EC 5.3.1.9). Catalysed by glucose-6-phosphate isomerase, archaeal: A7C91_07110.
* alpha-D-Glucose 6-phosphate <=> D-Fructose 6-phosphate (R13199, EC 5.3.1.9). Catalysed by glucose-6-phosphate isomerase, archaeal: A7C91_07110.
* D-Glucose 1-phosphate => dTDP-glucose. dTTP + D-Glucose 1-phosphate <=> Diphosphate + dTDP-glucose (R02328, EC 2.7.7.24). Catalysed by glucose-1-phosphate thymidylyltransferase: A7C91_02875, A7C91_02895; UDP-N-acetylglucosamine diphosphorylase / glucose-1-phosphate thymidylyltransferase / UDP-N-acetylgalactosamine diphosphorylase / glucosamine-1-phosphate N-acetyltransferase / galactosamine-1-phosphate N-acetyltransferase: A7C91_07810.

The pathway described above: Amino sugar and nucleotide sugar metabolism - Thermococcus piezophilus
KEGG pathway tpie00520
Class: Metabolism > Glycan biosynthesis and metabolism

Modules complete in this genome
* UDP-GlcNAc biosynthesis, prokaryotes, Fru-6P => UDP-GlcNAc (M00909)
